One subsystem of EMBL GEMs Entomoplasma lucivorax ATCC 49196, a genome-scale metabolic model of Entomoplasma lucivorax ATCC 49196: 30 reactions and 4 genes.
The model file names no subsystems; reactions are grouped by the subsystem or pathway that their identifiers have in BiGG, VMH, KEGG or MetaCyc, so a group may be only a fragment of its pathway.

- Acetaldehyde [extracellular space] <=> Acetaldehyde [cytosol]. Acetaldehyde reversible transport, spontaneous (no gene).
- Acetate [extracellular space] + H+ [extracellular space] <=> Acetate [cytosol] + H+ [cytosol]. Acetate reversible transport via proton symport, no gene assigned.
- L-Alanine [extracellular space] + H+ [extracellular space] <=> L-Alanine [cytosol] + H+ [cytosol]. L alanine reversible transport via proton symport, no gene assigned.
- Butyrate (n-C4:0) [extracellular space] + H+ [extracellular space] <=> Butyrate (n-C4:0) [cytosol] + H+ [cytosol]. Butyrate transport via proton symport, reversible, no gene assigned.
- Benzoate [extracellular space] <=> Benzoate [cytosol]. Benzoate transport (diffusion), spontaneous (no gene).
- CO2 [extracellular space] <=> CO2 [cytosol]. CO2 transporter via diffusion, spontaneous (no gene).
- Deoxycytidine [extracellular space] + H+ [extracellular space] => Deoxycytidine [cytosol] + H+ [cytosol]. Deoxycytidine transport in via proton symport, no gene assigned.
- D-Glyceraldehyde [extracellular space] <=> D-Glyceraldehyde [cytosol]. Glyceraldehyde facilitated diffusion, encoded by WP_084331593.1.
- Glycolate [extracellular space] + H+ [extracellular space] <=> Glycolate [cytosol] + H+ [cytosol]. Glycolate transport via proton symport, reversible, no gene assigned.
- Glycerol [cytosol] <=> Glycerol [extracellular space]. Glycerol transport via channel, encoded by WP_084331593.1.
- Guanine [extracellular space] <=> Guanine [cytosol]. Guanine transport, no gene assigned.
- Guanine [extracellular space] + H+ [extracellular space] => Guanine [cytosol] + H+ [cytosol]. Guanine reversible transport via proton symport, encoded by WP_051437312.1.
- H2O [extracellular space] <=> H2O [cytosol]. H2O transport via diffusion, spontaneous (no gene).
- Hydrogen sulfide [extracellular space] <=> Hydrogen sulfide [cytosol]. H2St, spontaneous (no gene).
- H+ [extracellular space] + Hypoxanthine [extracellular space] => H+ [cytosol] + Hypoxanthine [cytosol]. Hypoxanthine reversible transport via proton symport, encoded by WP_051437312.1.
- H+ [extracellular space] + Indole [extracellular space] <=> H+ [cytosol] + Indole [cytosol]. Indole transport via proton symport, reversible, no gene assigned.
- H+ [extracellular space] + Potassium [extracellular space] => H+ [cytosol] + Potassium [cytosol]. Potassium reversible transport  via proton symport, encoded by WP_084331607.1 or (WP_035026426.1 and WP_084331607.1).
- H+ [extracellular space] + L-Lysine [extracellular space] => H+ [cytosol] + L-Lysine [cytosol]. L lysine reversible transport via proton symport, no gene assigned.
- Ammonium [extracellular space] <=> Ammonium [cytosol]. Ammonia reversible transport, spontaneous (no gene).
- O2 [extracellular space] <=> O2 [cytosol]. O2 transport  diffusion, spontaneous (no gene).
- H+ [extracellular space] + (R)-Pantothenate [extracellular space] <=> H+ [cytosol] + (R)-Pantothenate [cytosol]. Pantothenate reversible transport via proton symport, no gene assigned.
- Ornithine [cytosol] + Putrescine [extracellular space] <=> Putrescine [cytosol] + Ornithine [extracellular space]. Putrescine/ornithine antiporter, no gene assigned.
- Pyridoxine [extracellular space] <=> Pyridoxine [cytosol]. Pyridoxine transport via diffusion, no gene assigned.
- H+ [extracellular space] + Succinate [extracellular space] <=> H+ [cytosol] + Succinate [cytosol]. Succinate transport via proton symport, no gene assigned.
- H+ [extracellular space] + Thiamin [extracellular space] => H+ [cytosol] + Thiamin [cytosol]. Thiamine transport in via proton symport, no gene assigned.
- Uracil [extracellular space] <=> Uracil [cytosol]. Uracil transport via facilated diffusion, no gene assigned.
- Urea [extracellular space] <=> Urea [cytosol]. Urea transport via facilitate diffusion, encoded by WP_084331593.1.
- H+ [extracellular space] + Uridine [extracellular space] => H+ [cytosol] + Uridine [cytosol]. Uridine transport in via proton symport, no gene assigned.
- Xanthine [extracellular space] <=> Xanthine [cytosol]. Xanthine reversible transport, no gene assigned.
- H+ [extracellular space] + Xanthosine [extracellular space] <=> H+ [cytosol] + Xanthosine [cytosol]. Xanthosine transport in via proton symport, no gene assigned.

Subsystem: Transport, extracellular